A KEGG organism pathway
Organism: Neisseria mucosa FDAARGOS_260 (Prokaryotes > Bacteria > Betaproteobacteria > Neisseria)
Derived from the reference map by orthology, which does not show that the pathway is active here.

[Reactions]
  1-Hydroxymethylnaphthalene => 1-Naphthaldehyde. 1-Hydroxymethylnaphthalene + NAD+ <=> 1-Naphthaldehyde + NADH + H+ (R06917, EC 1.1.1.1). Catalysed by S-(hydroxymethyl)glutathione dehydrogenase / alcohol dehydrogenase: A6J88_08110; acetaldehyde dehydrogenase / alcohol dehydrogenase: A6J88_04440; alcohol dehydrogenase, propanol-preferring: A6J88_06180.
  (2-Naphthyl)methanol => 2-Naphthaldehyde. (2-Naphthyl)methanol + NAD+ <=> 2-Naphthaldehyde + NADH + H+ (R06927, EC 1.1.1.1). Catalysed by S-(hydroxymethyl)glutathione dehydrogenase / alcohol dehydrogenase: A6J88_08110; acetaldehyde dehydrogenase / alcohol dehydrogenase: A6J88_04440; alcohol dehydrogenase, propanol-preferring: A6J88_06180.

Name of this pathway: Naphthalene degradation - Neisseria mucosa FDAARGOS_260
KEGG pathway nsi00626
Class: Metabolism > Xenobiotics biodegradation and metabolism
